RNA biosynthesis > RNA polymerase II-dependent transcription > transcription co-activation > MEDIATOR complex > head module > component MED18
Fragaria vesca, MapMan bin assignment (PLAZA 5.0)

Identifier: 15.3.4.4.1.5
Parent bin: RNA biosynthesis > RNA polymerase II-dependent transcription > transcription co-activation > MEDIATOR complex > head module

Genes assigned to this bin (1):
- FvH4_5g37300
